MapMan bin: Solute transport > carrier-mediated transport > DMT superfamily > NST-TPT group > nucleotide sugar transporter (CSTLP)
Species: Lonicera japonica
Database: MapMan bin assignment (PLAZA 5.0)
Identifier: 24.2.1.1.7
Parent bin: Solute transport > carrier-mediated transport > DMT superfamily > NST-TPT group

Genes assigned to this bin (3):
- Lj9A408T81
- Lj9C592G6
- Lj7A503T49
